A KEGG organism pathway
Organism: Kalymmatonema gypsitolerans (Prokaryotes > Bacteria > Cyanobacteriota > Kalymmatonema)
The steps and any description are KEGG's general ones. This genome's genes are matched to them by orthology.

[Reactions]
* Succinate + Quinone => Fumarate + Hydroquinone. Quinone + Succinate <=> Hydroquinone + Fumarate (R02164, EC 1.3.5.1). Catalysed by succinate dehydrogenase flavoprotein subunit: NIES4073_62910; succinate dehydrogenase iron-sulfur subunit: NIES4073_79610; succinate dehydrogenase cytochrome b subunit: NIES4073_40040.
* Ubiquinone + NADH + H+ => Ubiquinol + NAD+. Ubiquinone + NADH + H+ + 4 H+ <=> Ubiquinol + NAD+ + 4 H+ (R11945, EC 7.1.1.2). Catalysed by NAD(P)H-quinone oxidoreductase subunit 1: NIES4073_59230; NAD(P)H-quinone oxidoreductase subunit 2: NIES4073_07980; NAD(P)H-quinone oxidoreductase subunit 3: NIES4073_66950; NAD(P)H-quinone oxidoreductase subunit 4: NIES4073_18990, NIES4073_65100, NIES4073_66230, NIES4073_68390, NIES4073_70100; NAD(P)H-quinone oxidoreductase subunit 4L: NIES4073_59260; NAD(P)H-quinone oxidoreductase subunit 5: NIES4073_19000, NIES4073_68380, NIES4073_70110; NAD(P)H-quinone oxidoreductase subunit 6: ndhG (NIES4073_59250); NAD(P)H-quinone oxidoreductase subunit H: NIES4073_55270; NAD(P)H-quinone oxidoreductase subunit I: NIES4073_59240; NAD(P)H-quinone oxidoreductase subunit J: NIES4073_66930; NAD(P)H-quinone oxidoreductase subunit K: NIES4073_66940, NIES4073_81290; NAD(P)H-quinone oxidoreductase subunit L: NIES4073_60410; NAD(P)H-quinone oxidoreductase subunit M: NIES4073_61630; NAD(P)H-quinone oxidoreductase subunit N: NIES4073_65470.

[Other genes on the map]
* NIES4073_08270: cytochrome c oxidase subunit III [K02276; EC 7.1.1.9]
* NIES4073_08280: cytochrome c oxidase subunit I [K02274; EC 7.1.1.9]
* NIES4073_08290: cytochrome c oxidase subunit II [K02275; EC 7.1.1.9]
* NIES4073_08300: cytochrome oxidase assembly [K02259; EC 1.17.99.9]
* NIES4073_08310: protoheme IX farnesyltransferase [K02257; EC 2.5.1.141]
* ctaE (NIES4073_13260): cytochrome c oxidase subunit III [K02276; EC 7.1.1.9]
* NIES4073_13270: cytochrome c oxidase subunit I [K02274; EC 7.1.1.9]
* coxB (NIES4073_13280): cytochrome c oxidase subunit II [K02275; EC 7.1.1.9]
* NIES4073_18430: NADH:quinone reductase (non-electrogenic) [K03885; EC 1.6.5.9]
* NIES4073_27960: cytochrome c oxidase subunit II [K02275; EC 7.1.1.9]
* NIES4073_27970: cytochrome c oxidase subunit I [K02274; EC 7.1.1.9]
* NIES4073_27980: cytochrome c oxidase subunit III [K02276; EC 7.1.1.9]
* NIES4073_30230: F-type H+-transporting ATPase subunit gamma [K02115]
* NIES4073_30240: F-type H+/Na+-transporting ATPase subunit alpha [K02111; EC 7.1.2.2, 7.2.2.1]
* NIES4073_30250: F-type H+-transporting ATPase subunit delta [K02113]
* NIES4073_30260: F-type H+-transporting ATPase subunit b [K02109]
* atpG (NIES4073_30270): ATP synthase subunit b' [K02109]
* NIES4073_30280: F-type H+-transporting ATPase subunit c [K02110]
* NIES4073_30290: F-type H+-transporting ATPase subunit a [K02108]
* NIES4073_43960: cytochrome c oxidase subunit III [K02276; EC 7.1.1.9]
* NIES4073_43970: cytochrome c oxidase subunit I [K02274; EC 7.1.1.9]
* NIES4073_43980: cytochrome c oxidase subunit II [K02275; EC 7.1.1.9]
* NIES4073_61410: inorganic pyrophosphatase [K01507; EC 3.6.1.1]
* NIES4073_63540: F-type H+-transporting ATPase subunit epsilon [K02114]
* NIES4073_63550: F-type H+/Na+-transporting ATPase subunit beta [K02112; EC 7.1.2.2, 7.2.2.1]
* NIES4073_76870: polyphosphate kinase [K00937; EC 2.7.4.1]
* NIES4073_77460: NADH:quinone reductase (non-electrogenic) [K03885; EC 1.6.5.9]
* NIES4073_78720: protoheme IX farnesyltransferase [K02257; EC 2.5.1.141]
* NIES4073_78900: cytochrome bd ubiquinol oxidase subunit II [K00426; EC 7.1.1.7]
* NIES4073_78910: cytochrome bd ubiquinol oxidase subunit I [K00425; EC 7.1.1.7]

[Compounds on the reference map, across all species]
H2O; ATP; NAD+; NADH; Oxygen; ADP; Orthophosphate; Diphosphate; Succinate; H+; Fumarate; Triphosphate

Name of this pathway: Oxidative phosphorylation - Kalymmatonema gypsitolerans
KEGG pathway scys00190
Class: Metabolism > Energy metabolism

[Modules complete in this genome]
* NAD(P)H:quinone oxidoreductase, chloroplasts and cyanobacteria (M00145)
* Cytochrome c oxidase, prokaryotes (M00155)
* F-type ATPase, prokaryotes and chloroplasts (M00157)
